Organism: Carpinus fangiana
Source: MapMan bin assignment (PLAZA 5.0)

Component PnsB2/NDF2 (1):
Cfa016436

Component PnsB4/NDF6 (1):
Cfa018925

MapMan bin: Photosynthesis > photophosphorylation > chlororespiration > NADH dehydrogenase-like (NDH) complex > subcomplex B
Identifier: 1.1.8.1.3
Parent bin: Photosynthesis > photophosphorylation > chlororespiration > NADH dehydrogenase-like (NDH) complex
Child terms with annotated genes: Photosynthesis > photophosphorylation > chlororespiration > NADH dehydrogenase-like (NDH) complex > subcomplex B > component PnsB2/NDF2 (1); Photosynthesis > photophosphorylation > chlororespiration > NADH dehydrogenase-like (NDH) complex > subcomplex B > component PnsB4/NDF6 (1)
